Valine biosynthesis

Organism: Vitis vinifera
Source: Plant Reactome R-VVN-1119600; GO: L-valine biosynthetic process (GO:0009099)

Inferred computationally, by protein orthology, from the curated rice pathway; names of forms and residue numbers follow that pathway's proteins.

Parent pathway: Amino acid biosynthesis

Steps in order:

Reaction 1: acetolactate synthase
Inputs: 2 PYR
Outputs: 2-acetolactate + CO2
Compartment: cytosol
Catalyst: acetolactate synthase, acetolactate synthase activity (EC 2.2.1.6)
Where:
  PYR = pyruvate
  2-acetolactate = (2S)-2-hydroxy-2-methyl-3-oxobutanoic acid
  acetolactate synthase = any of Vitvi07g01247, Homologues of ACT domain containing protein (LOC_OS02G39570.1), Vitvi06g00845
  Homologues of ACT domain containing protein (LOC_OS02G39570.1) = any of Vitvi07g01247, Vitvi05g01660
Leads to: step 2

Reaction 2: ketol-acid reductoisomerase
Inputs: 2-acetolactate + NADPH + H+
Outputs: 2,3-dihydroxy-isovalerate + NADP+
Compartment: cytosol
Catalyst: Homologues of ketol-acid reductoisomerase (LOC_OS05G49800.1), ketol-acid reductoisomerase activity (EC 1.1.1.86)
Where:
  2,3-dihydroxy-isovalerate = (R)-2,3-dihydroxy-3-methylbutanoic acid
  Homologues of ketol-acid reductoisomerase (LOC_OS05G49800.1) = any of Vitvi12g00198, Vitvi10g00573
Leads to: step 3

Reaction 3: dihydroxy-acid dehydratase
Inputs: 2,3-dihydroxy-isovalerate
Outputs: H2O + KIV
Compartment: cytosol
Catalyst: Vitvi05g00975, dihydroxy-acid dehydratase activity (EC 4.2.1.9)
Where:
  KIV = 3-methyl-2-oxobutanoate
Leads to: step 4
Leads on, in another pathway, to: 2-isopropylmalate synthase (in Leucine biosynthesis); Branched-chain amino acid aminotransferase (in Pantothenate biosynthesis I)

Reaction 4: branched-chain amino acid aminotransferase - reverse
Inputs: L-Glu + KIV
Outputs: L-Val + 2OG
Compartment: cytosol
Where:
  L-Glu = L-glutamate(1-)
  L-Val = L-valine zwitterion
  2OG = 2-oxoglutarate(2-)

Members (6): Vitvi05g00975, Vitvi05g01660, Vitvi06g00845, Vitvi07g01247, Vitvi10g00573, Vitvi12g00198